# Cell wall organisation > pectin > xylogalacturonan > biosynthesis > xylogalacturonan xylosyltransferase

Organism: Tarenaya hassleriana
Source: MapMan bin assignment (PLAZA 5.0)

Genes assigned to this bin (8):
- THA.LOC104799637
- THA.LOC104811024
- THA.LOC104799638
- THA.LOC104816382
- THA.LOC104799032
- THA.LOC104808962
- THA.LOC104822525
- THA.LOC104815025

Identifier: 21.3.4.1.1
Parent bin: Cell wall organisation > pectin > xylogalacturonan > biosynthesis
